Protein biosynthesis > translation initiation > Pre-Initiation Complex (PIC) module > eIF3 mRNA-to-PIC binding complex > component eIF3c
Lolium perenne, MapMan bin assignment (PLAZA 5.0)

Identifier: 17.4.1.3.3
Parent bin: Protein biosynthesis > translation initiation > Pre-Initiation Complex (PIC) module > eIF3 mRNA-to-PIC binding complex

Genes assigned to this bin (2):
- V3.Lp_chr4_0G4644
- V3.Lp_chr5_0G13256
